One subsystem of EMBL GEMs Actinomadura flavalba DSM 45200, a genome-scale metabolic model of Actinomadura flavalba DSM 45200: 19 reactions and 25 genes.
The model file names no subsystems; reactions are grouped by the subsystem or pathway that their identifiers have in BiGG, VMH, KEGG or MetaCyc, so a group may be only a fragment of its pathway.

reaction | equation | compartment | EC | gene rule | PMID
3-deoxy-D-arabino-heptulosonate 7-phosphate synthetase | D-Erythrose 4-phosphate + H2O + Phosphoenolpyruvate → 2-Dehydro-3-deoxy-D-arabino-heptonate 7-phosphate + Phosphate | cytosol | 2.5.1.54 | WP_018658547.1 or WP_081639988.1 | -
3-dehydroquinate synthase | 2-Dehydro-3-deoxy-D-arabino-heptonate 7-phosphate → 3-Dehydroquinate + Phosphate | cytosol | 4.2.3.4 | WP_018656660.1 or WP_081639997.1 | -
3-dehydroquinate dehydratase, irreversible | 3-Dehydroquinate → 3-Dehydroshikimate + H2O | cytosol | 4.2.1.10 | WP_018656656.1 or WP_018657282.1 | -
Shikimate dehydrogenase | 3-Dehydroshikimate + H+ + NADPH ⇌ NADP+ + Shikimate | cytosol | 1.1.1.282 | WP_018656661.1 or WP_018657987.1 | -
Shikimate kinase | ATP + Shikimate → ADP + H+ + Shikimate 5-phosphate | cytosol | 2.7.1.71 | WP_026314048.1 | -
3-phosphoshikimate 1-carboxyvinyltransferase | Phosphoenolpyruvate + Shikimate 5-phosphate ⇌ 5-O-(1-Carboxyvinyl)-3-phosphoshikimate + Phosphate | cytosol | 2.5.1.19 | WP_026314223.1 | -
Chorismate synthase | 5-O-(1-Carboxyvinyl)-3-phosphoshikimate → Chorismate + Phosphate | cytosol | 4.2.3.5 | WP_018657285.1 | -
Anthranilate synthase | Chorismate + L-Glutamine → Anthranilate + L-Glutamate + H+ + Pyruvate | cytosol | 4.1.3.27 | WP_018656185.1 | -
Anthranilate phosphoribosyltransferase | Anthranilate + 5-Phospho-alpha-D-ribose 1-diphosphate → Diphosphate + N-(5-Phospho-D-ribosyl)anthranilate | cytosol | 2.4.2.18 | WP_018654854.1 | -
Phosphoribosylanthranilate isomerase (irreversible) | N-(5-Phospho-D-ribosyl)anthranilate → 1-(2-Carboxyphenylamino)-1-deoxy-D-ribulose 5-phosphate | cytosol | 5.3.1.24 | WP_018657228.1 | -
Indole-3-glycerol-phosphate synthase | 1-(2-Carboxyphenylamino)-1-deoxy-D-ribulose 5-phosphate + H+ → C'-(3-Indolyl)-glycerol 3-phosphate + CO2 + H2O | cytosol | 4.1.1.48 | WP_018657213.1 | -
Tryptophan synthase (indoleglycerol phosphate) | C'-(3-Indolyl)-glycerol 3-phosphate + L-Serine → Glyceraldehyde 3-phosphate + H2O + L-Tryptophan | cytosol | 4.2.1.20 | WP_018657211.1 and WP_018657212.1 | -
Tryptophan synthase (indoleglycerol phosphate) | C'-(3-Indolyl)-glycerol 3-phosphate → Glyceraldehyde 3-phosphate + Indole | cytosol | 4.2.1.20 | WP_018657211.1 and WP_018657212.1 | -
Tryptophan synthase (indole) | Indole + L-Serine → H2O + L-Tryptophan | cytosol | 4.2.1.20 | WP_018657211.1 and WP_018657212.1 | -
Phenylalanine transaminase | 2-Oxoglutarate + L-Phenylalanine ⇌ L-Glutamate + Phenylpyruvate | cytosol | 2.6.1.9 | WP_018654805.1 or WP_018656116.1 or WP_026313493.1 or WP_081639861.1 or WP_081639927.1 | -
Tyrosine transaminase | 2-Oxoglutarate + L-Tyrosine ⇌ 3-(4-Hydroxyphenyl)pyruvate + L-Glutamate | cytosol | 2.6.1.1, 2.6.1.5, 2.6.1.57 | WP_018654805.1 or WP_018656116.1 or WP_081639861.1 or WP_081639927.1 | -
Chorismate mutase | Chorismate → Prephenate | cytosol | 5.4.99.5 | WP_081639981.1 | -
Prephenate dehydrogenase | NAD+ + Prephenate → 3-(4-Hydroxyphenyl)pyruvate + CO2 + NADH | cytosol | 1.3.1.12 | WP_081639980.1 | -
Prephenate dehydratase | H+ + Prephenate → CO2 + H2O + Phenylpyruvate | cytosol | 4.2.1.91 | WP_018654337.1 | -

Subsystem: Tyrosine, Tryptophan, and Phenylalanine Metabolism